Organism: Desulfopila aestuarii DSM 18488. Proteins placed by automatic annotation (unreviewed entries).

Member. Genes: SAMN02745220_02198 (A0A1M7Y6D5)
  C-terminal L-cysteinyl-[HypE protein] + carbamoyl phosphate + ATP + H2O = C-terminal S-carboxamide-L-cysteinyl-[HypE protein] + AMP + phosphate + diphosphate + H(+) [RHEA:55636]

Pathway: [NiFe] hydrogenase maturation (protein modification) in Desulfopila aestuarii DSM 18488.
